# External stimuli response > pathogen > pattern-triggered immunity (PTI) network > fungal elicitor response > protein kinase (PBL27/RLCK185)

Organism: Lupinus albus
Source: MapMan bin assignment (PLAZA 5.0)

Genes assigned to this bin (7):
- Lalb_Chr02g0153561
- Lalb_Chr04g0257161
- Lalb_Chr06g0171291
- Lalb_Chr15g0086971
- Lalb_Chr17g0335651
- Lalb_Chr20g0118051
- Lalb_Chr25g0289311

Identifier: 26.9.1.2.3
Parent bin: External stimuli response > pathogen > pattern-triggered immunity (PTI) network > fungal elicitor response
